Polyketide sugar unit biosynthesis - Leptotrichia buccalis
KEGG pathway lba00523
Organism: Leptotrichia buccalis (Prokaryotes > Bacteria > Fusobacteriota > Leptotrichia)
Derived from the reference map by orthology, which does not show that the pathway is active here.
Class: Metabolism > Metabolism of terpenoids and polyketides

dTDP-L-Rha biosynthesis, Glc-1P => dTDP-L-Rha (module M00793, complete in this genome):
(1) D-Glucose 1-phosphate => dTDP-glucose. dTTP + D-Glucose 1-phosphate <=> Diphosphate + dTDP-glucose (R02328, EC 2.7.7.24). Catalysed by glucose-1-phosphate thymidylyltransferase: Lebu_2163.
(2) dTDP-glucose => dTDP-4-oxo-6-deoxy-D-glucose. dTDP-glucose <=> dTDP-4-oxo-6-deoxy-D-glucose + H2O (R06513, EC 4.2.1.46). Catalysed by dTDP-glucose 4,6-dehydratase: Lebu_2210.
(3) dTDP-4-oxo-6-deoxy-D-glucose <=> dTDP-4-dehydro-beta-L-rhamnose (R06514, EC 5.1.3.13). Catalysed by dTDP-4-dehydrorhamnose 3,5-epimerase: Lebu_2208.
(4) dTDP-4-dehydro-beta-L-rhamnose => dTDP-L-rhamnose. dTDP-L-rhamnose + NADP+ <=> dTDP-4-dehydro-beta-L-rhamnose + NADPH + H+ (R02777, EC 1.1.1.133). Catalysed by dTDP-4-dehydrorhamnose reductase: Lebu_2146.

Modules complete in this genome:
dTDP-L-Rha biosynthesis, Glc-1P => dTDP-L-Rha (M00793)
